Organism: Polaribacter porphyrae. Proteins placed by automatic annotation (unreviewed entries).

Sub-pathway: D-glyceraldehyde 3-phosphate and glycerone phosphate from D-glucose
Step 2 of 4: glucose-6-phosphate isomerase (EC 5.3.1.9). Genes: pgi (BTO18_13835, A0A2S7WRF0)
  alpha-D-glucose 6-phosphate = beta-D-fructose 6-phosphate [RHEA:11816]
Step 3 of 4: 6-phosphofructokinase (EC 2.7.1.11). Genes: pfkA (BTO18_04445, A0A2S7WLJ7)
  beta-D-fructose 6-phosphate + ATP = beta-D-fructose 1,6-bisphosphate + ADP + H(+) [RHEA:16109]
Step 4 of 4: fructose-bisphosphate aldolase (EC 4.1.2.13). Genes: BTO18_15540 (A0A2S7WSC6)
  beta-D-fructose 1,6-bisphosphate = D-glyceraldehyde 3-phosphate + dihydroxyacetone phosphate [RHEA:14729]

Sub-pathway: D-glyceraldehyde 3-phosphate from glycerone phosphate
Step 1 of 1: triose-phosphate isomerase (EC 5.3.1.1). Genes: tpiA (BTO18_17180, A0A2S7WT65)
  D-glyceraldehyde 3-phosphate = dihydroxyacetone phosphate [RHEA:18585]

Sub-pathway: pyruvate from D-glyceraldehyde 3-phosphate
Step 2 of 5: phosphoglycerate kinase (EC 2.7.2.3). Genes: pgk (BTO18_13155, A0A2S7WRX1)
  (2R)-3-phosphoglycerate + ATP = (2R)-3-phospho-glyceroyl phosphate + ADP [RHEA:14801]
Step 3 of 5: phosphoglycerate mutase (2,3-diphosphoglycerate-dependent) (EC 5.4.2.11); phosphoglycerate mutase (2,3-diphosphoglycerate-independent) (EC 5.4.2.12). Genes: gpmI (BTO18_10795, A0A2S7WPU1)
  (2R)-2-phosphoglycerate = (2R)-3-phosphoglycerate [RHEA:15901]
Step 4 of 5: phosphopyruvate hydratase (EC 4.2.1.11). Genes: eno (BTO18_08320, A0A2S7WPD0)
  (2R)-2-phosphoglycerate = phosphoenolpyruvate + H2O [RHEA:10164]
Step 5 of 5: pyruvate kinase (EC 2.7.1.40). Genes: BTO18_11680 (A0A2S7WQC6)
  pyruvate + ATP = phosphoenolpyruvate + ADP + H(+) [RHEA:18157]

Pathway: glycolysis (carbohydrate degradation) in Polaribacter porphyrae.
